CDP-diacylglycerol biosynthesis in Acetoanaerobium noterae

Class: Phospholipid metabolism. Proteins placed by automatic annotation (unreviewed entries).

Sub-pathway: CDP-diacylglycerol from sn-glycerol 3-phosphate
Step 3 of 3: phosphatidate cytidylyltransferase (EC 2.7.7.41). Genes: SAMN02745120_0424 (A0A1T4ZV07)
  a 1,2-diacyl-sn-glycero-3-phosphate + CTP + H(+) = a CDP-1,2-diacyl-sn-glycerol + diphosphate [RHEA:16229]
